S-adenosylmethioninamine biosynthesis in Teladorsagia circumcincta

Class: Amine and polyamine biosynthesis. Proteins placed by automatic annotation (unreviewed entries).

Sub-pathway: S-adenosylmethioninamine from S-adenosyl-L-methionine
Step 1 of 1: adenosylmethionine decarboxylase (EC 4.1.1.50). Genes: TELCIR_24025 (A0A2G9T9G0), TELCIR_15792 (A0A2G9TX85), TELCIR_15793 (A0A2G9TXH6)
  S-adenosyl-L-methionine + H(+) = S-adenosyl 3-(methylsulfanyl)propylamine + CO2 [RHEA:15981]
